One subsystem of Minicystis-rosea (paromita98/RECONSTRUCTION-OF-GENOME-SCALE-METABOLIC-MODEL), a genome-scale metabolic model of Minicystis rosea: 3 reactions and 2 genes.

reaction | equation | compartment | EC | gene rule | PMID
Oxalate:CoA ligase (AMP-forming) | ATP + CoA + Oxalate -> AMP + PPi + Oxalyl-CoA | cytosol | 6.2.1.8 | NZ_CP016211_1_9427838_9428845 | -
oxalyl-CoA carboxy-lyase (formyl-CoA-forming) | H+ + Oxalyl-CoA -> CO2 + Formyl-CoA | cytosol | 4.1.1.8 | NZ_CP016211_1_11043559_11041991 | -
Formyl-CoA hydrolase | H2O + Formyl-CoA -> 2 H+ + CoA + Formate | cytosol | 3.1.2.10 | - | -

Subsystem: oxalate degradation VI